Phosphatidylglycerol biosynthesis in Lentilactobacillus curieae

Class: Phospholipid metabolism. Proteins placed by automatic annotation (unreviewed entries).

Sub-pathway: phosphatidylglycerol from CDP-diacylglycerol
Step 1 of 2: CDP-diacylglycerol--glycerol-3-phosphate 1-phosphatidyltransferase (EC 2.7.8.5). Genes: PL11_009900 (A0A1S6QKS0)
  a CDP-1,2-diacyl-sn-glycerol + sn-glycerol 3-phosphate = a 1,2-diacyl-sn-glycero-3-phospho-(1'-sn-glycero-3'-phosphate) + CMP + H(+) [RHEA:12593]
